Tricarboxylic acid cycle in Linderina pennispora

Class: Carbohydrate metabolism. Proteins placed by automatic annotation (unreviewed entries).

Sub-pathway: fumarate from succinate (eukaryal route)
Step 1 of 1: succinate dehydrogenase (EC 1.3.5.1). Genes: DL89DRAFT_318875 (A0A1Y1VTZ4), DL89DRAFT_278516 (A0A1Y1W6V5), DL89DRAFT_278524 (A0A1Y1W7U3), DL89DRAFT_267204 (A0A1Y1W9Z8)
  a quinone + succinate = fumarate + a quinol [RHEA:40523]

Not placed at a step:
Other members. Genes: DL89DRAFT_278735 (A0A1Y1W4R6)
